# TEX13B
Organism: Homo sapiens
Evidence: text mining, prediction, high-throughput screens or automatic expansion of pathway diagrams; not curated as such by hand
Identifier: Q9BXU2
Protein name: Testis-expressed protein 13B

Text-mined or predicted regulation:
Transcription factors without a cited paper, each regulates transcription of TEX13B: CTCF, E2F1, TFAP2C [PAZAR, DoRothEA confidence D]; FOXA1 [HOCOMOCO, PAZAR, DoRothEA confidence C]

Intercellular roles and location: intracellular